A KEGG organism pathway
Organism: Acetobacter pasteurianus IFO 3283-07 (Prokaryotes > Bacteria > Alphaproteobacteria > Acetobacter)
The steps and any description are KEGG's general ones. This genome's genes are matched to them by orthology.

Reactions
  1D-myo-Inositol 3-phosphate => myo-Inositol. 1D-myo-Inositol 3-phosphate + H2O <=> myo-Inositol + Orthophosphate (R01187, EC 3.1.3.25). Catalysed by myo-inositol-1(or 4)-monophosphatase: APA07_17820, APA07_11700.
  1-Phosphatidyl-D-myo-inositol => Inositol 1-phosphate. 1-Phosphatidyl-D-myo-inositol + H2O <=> Inositol 1-phosphate + 1,2-Diacyl-sn-glycerol (R03332, EC 3.1.4.3). Catalysed by phospholipase C: APA07_15180.
  Inositol 1-phosphate => myo-Inositol. Inositol 1-phosphate + H2O <=> myo-Inositol + Orthophosphate (R01185, EC 3.1.3.25). Catalysed by myo-inositol-1(or 4)-monophosphatase: APA07_17820, APA07_11700.
  3-Oxopropanoate => Acetyl-CoA. 3-Oxopropanoate + CoA + NAD+ <=> Acetyl-CoA + CO2 + NADH + H+ (R00705, EC 1.2.1.18, 1.2.1.27). Catalysed by malonate-semialdehyde dehydrogenase (acetylating) / methylmalonate-semialdehyde dehydrogenase: APA07_13920.
  3-Oxopropanoate => Acetyl-CoA. 3-Oxopropanoate + CoA + NADP+ <=> Acetyl-CoA + CO2 + NADPH + H+ (R00706, EC 1.2.1.18). Catalysed by malonate-semialdehyde dehydrogenase (acetylating) / methylmalonate-semialdehyde dehydrogenase: APA07_13920.
  Glycerone phosphate => D-Glyceraldehyde 3-phosphate. D-Glyceraldehyde 3-phosphate <=> Glycerone phosphate (R01015, EC 5.3.1.1). Catalysed by triosephosphate isomerase (TIM): APA07_12250.
  myo-Inositol 4-phosphate => myo-Inositol. myo-Inositol 4-phosphate + H2O <=> myo-Inositol + Orthophosphate (R01186, EC 3.1.3.25). Catalysed by myo-inositol-1(or 4)-monophosphatase: APA07_17820, APA07_11700.
  Phytic acid => Inositol 1,2,3,5,6-pentakisphosphate. Phytic acid + H2O <=> Inositol 1,2,3,5,6-pentakisphosphate + Orthophosphate (R03372, EC 3.1.3.26). Catalysed by 4-phytase / acid phosphatase: APA07_03230.

Name of this pathway: Inositol phosphate metabolism - Acetobacter pasteurianus IFO 3283-07
KEGG pathway apu00562
Class: Metabolism > Carbohydrate metabolism
